Glutamate metabolism in Vibrio anguillarum 775
Subsystem of EMBL GEMs Vibrio anguillarum 775, a genome-scale metabolic model of Vibrio anguillarum 775. It holds 4 reactions and 8 genes.
The model file names no subsystems; reactions are grouped by the subsystem or pathway that their identifiers have in BiGG, VMH, KEGG or MetaCyc, so a group may be only a fragment of its pathway.

1. Glutaminase (GLUNpp), EC 6.3.5.5
   L-Glutamine + H2O -> L-Glutamate + Ammonium  (periplasm)
   Genes: WP_013857225.1

2. Glutamine synthetase (GLNS), EC 6.3.1.2
   ATP + L-Glutamate + Ammonium -> ADP + L-Glutamine + H+ + Phosphate  (cytosol)
   Genes: WP_013855448.1

3. Glutaminase (GLUN), EC 6.3.5.5
   L-Glutamine + H2O -> L-Glutamate + Ammonium  (cytosol)
   Genes: WP_013856777.1 or WP_026028230.1

4. Glutamate synthase (NADPH) (GLUSy), EC 1.4.1.13
   2-Oxoglutarate + L-Glutamine + H+ + Nicotinamide adenine dinucleotide phosphate - reduced -> 2 L-Glutamate + Nicotinamide adenine dinucleotide phosphate  (cytosol)
   Genes: (WP_013856102.1 and WP_029189888.1) or (DD616_RS07720 and gltB)